Organism: Oryza meyeriana var. granulata. Proteins placed by automatic annotation (unreviewed entries).

Sub-pathway: 2-amino-4-hydroxy-6-hydroxymethyl-7,8-dihydropteridine diphosphate from 7,8-dihydroneopterin triphosphate
Step 3 of 4: dihydroneopterin aldolase (EC 4.1.2.25). Genes: E2562_007219 (A0A6G1CDZ2), E2562_008844 (A0A6G1D0A6)
  7,8-dihydroneopterin = 6-hydroxymethyl-7,8-dihydropterin + glycolaldehyde [RHEA:10540]

Sub-pathway: 4-aminobenzoate from chorismate
Step 1 of 2: aminodeoxychorismate synthase (EC 2.6.1.85). Genes: E2562_026201 (A0A6G1E206)
  chorismate + L-glutamine = 4-amino-4-deoxychorismate + L-glutamate [RHEA:11672]

Sub-pathway: 7,8-dihydrofolate from 2-amino-4-hydroxy-6-hydroxymethyl-7,8-dihydropteridine diphosphate and 4-aminobenzoate
Step 1 of 2: dihydropteroate synthase (EC 2.5.1.15); 2-amino-4-hydroxy-6-hydroxymethyldihydropteridine diphosphokinase (EC 2.7.6.3). Genes: E2562_022926 (A0A6G1D6R9)
  (7,8-dihydropterin-6-yl)methyl diphosphate + 4-aminobenzoate = 7,8-dihydropteroate + diphosphate [RHEA:19949]
  6-hydroxymethyl-7,8-dihydropterin + ATP = (7,8-dihydropterin-6-yl)methyl diphosphate + AMP + H(+) [RHEA:11412]

Sub-pathway: 5,6,7,8-tetrahydrofolate from 7,8-dihydrofolate
Step 1 of 1: dihydrofolate reductase (EC 1.5.1.3); thymidylate synthase (EC 2.1.1.45). Genes: E2562_014727 (A0A6G1BL12), E2562_012375 (A0A6G1C4E1)
  (6S)-5,6,7,8-tetrahydrofolate + NADP(+) = 7,8-dihydrofolate + NADPH + H(+) [RHEA:15009]
  dUMP + (6R)-5,10-methylene-5,6,7,8-tetrahydrofolate = 7,8-dihydrofolate + dTMP [RHEA:12104]

Pathway: tetrahydrofolate biosynthesis (cofactor biosynthesis) in Oryza meyeriana var. granulata.
